Glyoxylate and dicarboxylate metabolism in Thermogladius calderae 1633
Subsystem of KBase model GCF_000264495.1, a genome-scale metabolic model of Thermogladius calderae 1633. It holds 3 reactions.
The model file names no subsystems; reactions are grouped by the subsystem or pathway that their identifiers have in BiGG, VMH, KEGG or MetaCyc, so a group may be only a fragment of its pathway.

1. hydroxypyruvate carboxy-lyase (glycolaldehyde-forming) (rxn01014_c0), EC 4.1.1.40
   CO2 + Glycolaldehyde -> H+ + Hydroxypyruvate  (cytosol)

2. Oxalate carboxy-lyase (rxn00373_c0), EC 4.1.1.2
   CO2 + Formate -> H+ + Oxalate  (cytosol)

3. aldehyde dehydrogenase (glyoxylate, NAD) (rxn05734_c0)
   NADH + 2 H+ + Oxalate -> H2O + NAD + Glyoxalate  (cytosol)